L-leucine biosynthesis in Eisenbergiella porci

Class: Amino-acid biosynthesis. Proteins placed by automatic annotation (unreviewed entries).

Sub-pathway: L-leucine from 3-methyl-2-oxobutanoate
Step 1 of 4: 2-isopropylmalate synthase (EC 2.3.3.13). Genes: leuA (FYJ45_05145, A0A6N7VXH4), leuA (FYJ45_16540, A0A6N7WK46)
  3-methyl-2-oxobutanoate + acetyl-CoA + H2O = (2S)-2-isopropylmalate + CoA + H(+) [RHEA:21524]
Step 2 of 4: 3-isopropylmalate dehydratase (EC 4.2.1.33). Genes: leuD (FYJ45_04730, A0A6N7VZE3), leuC (FYJ45_04735, A0A6N7WAD6)
  (2R,3S)-3-isopropylmalate = (2S)-2-isopropylmalate [RHEA:32287]
Step 3 of 4: 3-isopropylmalate dehydrogenase (EC 1.1.1.85). Genes: leuB (FYJ45_02370, A0A6N7WCQ9)
  (2R,3S)-3-isopropylmalate + NAD(+) = 4-methyl-2-oxopentanoate + CO2 + NADH [RHEA:32271]
Step 4 of 4: branched-chain-amino-acid transaminase (EC 2.6.1.42). Genes: FYJ45_12765 (A0A6N7WI61)
  L-isoleucine + 2-oxoglutarate = (S)-3-methyl-2-oxopentanoate + L-glutamate [RHEA:24801]
  L-leucine + 2-oxoglutarate = 4-methyl-2-oxopentanoate + L-glutamate [RHEA:18321]
  L-valine + 2-oxoglutarate = 3-methyl-2-oxobutanoate + L-glutamate [RHEA:24813]
